Phenylacetate degradation in Streptomyces laurentii

Class: Aromatic compound metabolism. Proteins placed by automatic annotation (unreviewed entries).

Member: phenylacetate--CoA ligase (EC 6.2.1.30). Genes: SLA_0189 (A0A160NTM4)
  2-phenylacetate + ATP + CoA = phenylacetyl-CoA + AMP + diphosphate [RHEA:20956]
